Adenosylcobalamin biosynthesis in Alkalicoccobacillus porphyridii

Class: Cofactor biosynthesis. Proteins placed by automatic annotation (unreviewed entries).

Sub-pathway: adenosylcobalamin from cob(II)yrinate a,c-diamide
Step 2 of 7: corrinoid adenosyltransferase (EC 2.5.1.17). Genes: FN960_07550 (A0A553ZZJ8)
  2 cob(II)yrinate a,c diamide + reduced [electron-transfer flavoprotein] + 2 ATP = 2 adenosylcob(III)yrinate a,c-diamide + 2 triphosphate + oxidized [electron-transfer flavoprotein] + 3 H(+) [RHEA:11528]
  2 cob(II)alamin + reduced [electron-transfer flavoprotein] + 2 ATP = 2 adenosylcob(III)alamin + 2 triphosphate + oxidized [electron-transfer flavoprotein] + 3 H(+) [RHEA:28671]
